Aminobenzoate degradation - Pseudoalteromonas maricaloris DSM 15914
KEGG pathway pmaz00627
Organism: Pseudoalteromonas maricaloris DSM 15914 (Prokaryotes > Bacteria > other Gammaproteobacteria > Pseudoalteromonas)
Projected from a reference pathway through KEGG orthologs, so not all of it need apply to this organism.
Class: Metabolism > Xenobiotics biodegradation and metabolism

[Reactions]
Phenol => 4-Hydroxybenzoate. 4-Hydroxybenzoate <=> Phenol + CO2 (R01238, EC 4.1.1.61). Catalysed by flavin prenyltransferase: R5H13_02905.
Benzamide => Benzoate. Benzamide + H2O <=> Benzoate + Ammonia (R05590, EC 3.5.1.4). Catalysed by amidase: R5H13_12275, R5H13_22475.
